L-methionine biosynthesis via salvage pathway in Microvirga aerophila

Class: Amino-acid biosynthesis. Proteins placed by automatic annotation (unreviewed entries).

Sub-pathway: S-methyl-5-thio-alpha-D-ribose 1-phosphate from S-methyl-5'-thioadenosine (phosphorylase route)
Step 1 of 1: S-methyl-5'-thioadenosine phosphorylase (EC 2.4.2.28). Genes: mtnP (MAE02_31980, A0A512BU94)
  S-methyl-5'-thioadenosine + phosphate = 5-(methylsulfanyl)-alpha-D-ribose 1-phosphate + adenine [RHEA:11852]
